# External stimuli response > pathogen > effector-triggered immunity (ETI) network > EDS1-PAD4/SAG101 signalling heterodimers > component PAD4

Organism: Cardamine hirsuta
Source: MapMan bin assignment (PLAZA 5.0)

Genes assigned to this bin (1):
- CARHR162200

Identifier: 26.9.2.4.2
Parent bin: External stimuli response > pathogen > effector-triggered immunity (ETI) network > EDS1-PAD4/SAG101 signalling heterodimers
